Upstream protein: Grin1
Organism: Mus musculus (translated from human by orthology)
Modification: phosphorylation
Evidence: text mining, prediction, high-throughput screens or automatic expansion of pathway diagrams; not curated as such by hand; the effect may be indirect

Proteins and sites reported downstream:
1. Grin2a: Ser1291 [REACH; PMID 24291102]; Ser1312 [REACH; PMID 24291102]; Tyr1325 [REACH; PMID 20585660]